Pathway: D-Amino acid metabolism - Halocella sp. SP3-1
KEGG pathway hals00470
Organism: Halocella sp. SP3-1 (Prokaryotes > Bacteria > Clostridia > Halocella)
Derived from the reference map by orthology, which does not show that the pathway is active here.
Class: Metabolism > Metabolism of other amino acids

[Reactions]
L-Alanine <=> D-Alanine (R00401, EC 5.1.1.1). Catalysed by alanine racemase: alr (D7D81_06400), alr (D7D81_18935).
D-Alanine => D-Alanyl-D-alanine. ATP + 2 D-Alanine <=> ADP + Orthophosphate + D-Alanyl-D-alanine (R01150, EC 6.3.2.4). Catalysed by D-alanine-D-alanine ligase: D7D81_11060.
D-Glutamate => UDP-N-acetylmuramoyl-L-alanyl-D-glutamate. ATP + UDP-N-acetylmuramoyl-L-alanine + D-Glutamate <=> ADP + Orthophosphate + UDP-N-acetylmuramoyl-L-alanyl-D-glutamate (R02783, EC 6.3.2.9). Catalysed by UDP-N-acetylmuramoylalanine--D-glutamate ligase: murD (D7D81_11115).
L-Glutamate <=> D-Glutamate (R00260, EC 5.1.1.3). Catalysed by glutamate racemase: murI (D7D81_06830).
L-Ornithine <=> D-Ornithine (R00672, EC 5.1.1.12). Catalysed by ornithine racemase: D7D81_04205.
LL-2,6-Diaminoheptanedioate <=> meso-2,6-Diaminoheptanedioate (R02735, EC 5.1.1.7). Catalysed by diaminopimelate epimerase: D7D81_12890.
meso-2,6-Diaminoheptanedioate => L-Lysine. meso-2,6-Diaminoheptanedioate <=> L-Lysine + CO2 (R00451, EC 4.1.1.20). Catalysed by diaminopimelate decarboxylase: lysA (D7D81_05675).
D-Lysine <=> (2R,5S)-2,5-Diaminohexanoate (R02852, EC 5.4.3.3). Catalysed by beta-lysine 5,6-aminomutase alpha subunit: D7D81_18060; beta-lysine 5,6-aminomutase beta subunit: D7D81_18055.
